One subsystem of EMBL GEMs Roseateles depolymerans KCTC 42856, a genome-scale metabolic model of Roseateles depolymerans KCTC 42856: 12 reactions and 14 genes.
The model file names no subsystems; reactions are grouped by the subsystem or pathway that their identifiers have in BiGG, VMH, KEGG or MetaCyc, so a group may be only a fragment of its pathway.

1. Acetate kinase, EC 2.7.2.15
   Acetate + ATP ⇌ Acetyl phosphate + ADP  (cytosol)
   Genes: WP_058933254.1

2. Phosphotransacetylase, EC 2.3.1.8
   Acetyl-CoA + Phosphate ⇌ Acetyl phosphate + CoA  (cytosol)
   Genes: WP_058933255.1

3. Acetyl-CoA synthetase, EC 6.2.1.1
   Acetate + ATP + CoA → Acetyl-CoA + AMP + Diphosphate  (cytosol)
   Genes: WP_058934448.1 or WP_058934739.1

4. Aldose reductase (acetol)
   Acetol + H+ + NADPH → (S)-Propane-1,2-diol + NADP+  (cytosol)

5. Lactate racemase, EC 5.1.2.1
   L-Lactate ⇌ D-Lactate  (cytosol)

6. D-lactate dehydrogenase, EC 1.1.1.28
   D-Lactate + NAD+ ⇌ H+ + NADH + Pyruvate  (cytosol)
   Genes: WP_058935844.1

7. Pyruvate flavodoxin oxidoreductase, EC 1.2.7.-, 1.2.7.1
   CoA + H+ + Pyruvate + Flavodoxin (oxidized) - obsolete → Acetyl-CoA + CO2 + Flavodoxin (reduced) - obsolete  (cytosol)
   Genes: (WP_058934825.1 and WP_083525526.1) or (WP_058935699.1 and WP_083525526.1)

8. D-Lactaldehyde NAD+ oxidoreductase (glutathione-formylating)
   Reduced glutathione + D-Lactaldehyde + NAD+ ⇌ H+ + (R)-S-Lactoylglutathione + NADH  (cytosol)
   Genes: WP_058935124.1

9. Sodium transport out via ABC system, EC 3.6.3.15, 3.6.3.7
   ATP [cytosol] + H2O [cytosol] + Sodium [cytosol] → ADP [cytosol] + H+ [cytosol] + Phosphate [cytosol] + Sodium [extracellular space]
   Genes: WP_058933231.1 and WP_058933232.1

10. Oxaloacetate decarboxylase, EC 4.1.1.3
   H+ + Oxaloacetate → CO2 + Pyruvate  (cytosol)
   Genes: WP_058935070.1

11. Alcohol dehydrogenase  reverse rxn  acetaldehyde   ethanol, EC 1.1.1.71
   Acetaldehyde + H+ + NADH → Ethanol + NAD+  (cytosol)
   Genes: WP_058935896.1

12. Alcohol dehydrogenase (ethanol), EC 1.1.1.71
   Ethanol + NAD+ ⇌ Acetaldehyde + H+ + NADH  (cytosol)
   Genes: WP_058935124.1 or WP_058935704.1 or WP_058935896.1

Subsystem: Pyruvate metabolism